# RNA processing > RNA splicing > U2-type-intron-specific major spliceosome > U2 small nuclear ribonucleoprotein particle (snRNP) > splicing factor 3B complex

Organism: Arabidopsis thaliana
Source: MapMan bin assignment (Mercator4 X4, Ensembl Plants 39)

RNA processing > RNA splicing > U2-type-intron-specific major spliceosome > U2 small nuclear ribonucleoprotein particle (snRNP) > splicing factor 3B complex > SF3B2 component (1):
AT4G21660

RNA processing > RNA splicing > U2-type-intron-specific major spliceosome > U2 small nuclear ribonucleoprotein particle (snRNP) > splicing factor 3B complex > SF3B3 component (2):
SAP130a, SAP130b

RNA processing > RNA splicing > U2-type-intron-specific major spliceosome > U2 small nuclear ribonucleoprotein particle (snRNP) > splicing factor 3B complex > SF3B5 component (2):
- AT4G14342 (Splicing factor 3B subunit 5/RDS3 complex subunit 10)
- AT3G23325 (Splicing factor 3B subunit 5/RDS3 complex subunit 10)

RNA processing > RNA splicing > U2-type-intron-specific major spliceosome > U2 small nuclear ribonucleoprotein particle (snRNP) > splicing factor 3B complex > SF3B6 component (1):
AT2G14870

Identifier: 16.4.1.2.4
Parent bin: RNA processing > RNA splicing > U2-type-intron-specific major spliceosome > U2 small nuclear ribonucleoprotein particle (snRNP)
Child terms with annotated genes: RNA processing > RNA splicing > U2-type-intron-specific major spliceosome > U2 small nuclear ribonucleoprotein particle (snRNP) > splicing factor 3B complex > SF3B2 component (1); RNA processing > RNA splicing > U2-type-intron-specific major spliceosome > U2 small nuclear ribonucleoprotein particle (snRNP) > splicing factor 3B complex > SF3B3 component (2); RNA processing > RNA splicing > U2-type-intron-specific major spliceosome > U2 small nuclear ribonucleoprotein particle (snRNP) > splicing factor 3B complex > SF3B5 component (2); RNA processing > RNA splicing > U2-type-intron-specific major spliceosome > U2 small nuclear ribonucleoprotein particle (snRNP) > splicing factor 3B complex > SF3B6 component (1)
